# Protein modification > phosphorylation > CAMK protein kinase superfamily

Organism: Chlamydomonas reinhardtii
Source: MapMan bin assignment (PLAZA 5.0)

Protein modification > phosphorylation > CAMK protein kinase superfamily > SNF1-related SnRK1 kinase complex (3):
- CHLRE_12g484350v5 (uncharacterized protein)
- CHLRE_10g457500v5 (uncharacterized protein)
- CHLRE_04g211600v5 (uncharacterized protein)

Protein modification > phosphorylation > CAMK protein kinase superfamily > SNF1-related protein kinase (SnRK2) (4):
CHLRE_12g499500v5, CHLRE_06g292700v5, CHLRE_11g481000v5, CHLRE_10g466350v5

Protein modification > phosphorylation > CAMK protein kinase superfamily > protein kinase (CDPK) (5):
CHLRE_01g009500v5, CHLRE_02g114750v5, CHLRE_07g328900v5, CHLRE_17g705000v5, CHLRE_19g750597v5

Protein modification > phosphorylation > CAMK protein kinase superfamily > protein kinase (GRIK) (2):
CHLRE_17g705350v5, CHLRE_10g428650v5

Identifier: 18.4.5
Parent bin: Protein modification > phosphorylation
Child terms with annotated genes: Protein modification > phosphorylation > CAMK protein kinase superfamily > SNF1-related SnRK1 kinase complex (3); Protein modification > phosphorylation > CAMK protein kinase superfamily > SNF1-related protein kinase (SnRK2) (4); Protein modification > phosphorylation > CAMK protein kinase superfamily > protein kinase (CDPK) (5); Protein modification > phosphorylation > CAMK protein kinase superfamily > protein kinase (GRIK) (2)
